# Homologous recombination - Arcobacter porcinus
KEGG pathway apoc03440
Organism: Arcobacter porcinus (Prokaryotes > Bacteria > Campylobacterota > Arcobacter)
The steps and any description are KEGG's general ones. This genome's genes are matched to them by orthology.
Class: Genetic Information Processing > Replication and repair

[Genes]
* recJ (APORC_0101): single-stranded DNA-specific exonuclease [K07462; EC 3.1.-.-]
* ssb (APORC_1883): single-stranded DNA binding protein [K03111]
* recR (APORC_1055): recombination protein [K06187]
* recA (APORC_1988): recombinase [K03553]
* ruvA (APORC_0559): RuvABC resolvasome, subunit RuvA [K03550]
* ruvB (APORC_1388): RuvABC resolvasome, subunit RuvB [K03551; EC 5.6.2.4]
* ruvC (APORC_2081): RuvABC resolvasome, subunit RuvC [K01159; EC 3.1.21.10]
* APORC_0836: putative transcriptional regulator (AlbA domain) [K03655; EC 5.6.2.4]
* APORC_1227: putative transcriptional regulator [K03655; EC 5.6.2.4]
* APORC_1331: helicase, RecD/TraA family (non-RecBCD) [K03581; EC 3.1.11.5]
* dnaE (APORC_0091): DNA polymerase III, alpha subunit [K02337; EC 2.7.7.7]
* dnaN (APORC_0002): DNA polymerase III, beta subunit [K02338; EC 2.7.7.7]
* dnaX (APORC_1794): DNA polymerase III, gamma and tau subunits [K02343; EC 2.7.7.7]
* holA (APORC_1885): DNA polymerase III, delta subunit [K02340; EC 2.7.7.7]
* holB (APORC_1025): DNA polymerase III, delta prime subunit [K02341; EC 2.7.7.7]
* dnaQ1 (APORC_0403): DNA polymerase III, epsilon subunit [K02342; EC 2.7.7.7]
* dnaQ2 (APORC_0409): DNA polymerase III, epsilon subunit [K02342; EC 2.7.7.7]
* dnaQ3 (APORC_1065): DNA polymerase III, epsilon subunit [K02342; EC 2.7.7.7]
* priA (APORC_0792): primosomal protein N' [K04066; EC 5.6.2.4]
* APORC_1272: putative Rad52/22 family double-strand break repair protein [K10873]
